CTP biosynthesis via salvage pathway in Pseudomyxococcus hansupus

Class: Pyrimidine metabolism. Proteins placed by automatic annotation (unreviewed entries).

Sub-pathway: CTP from cytidine
Step 1 of 3: uridine/cytidine kinase (EC 2.7.1.48). Genes: udk (A176_002745, A0A0H4WW28)
  cytidine + ATP = CMP + ADP + H(+) [RHEA:24674]
  uridine + ATP = UMP + ADP + H(+) [RHEA:16825]
